Lysine biosynthesis - Pseudomonas antarctica
KEGG pathway panr00300
Organism: Pseudomonas antarctica (Prokaryotes > Bacteria > other Gammaproteobacteria > Pseudomonas)
Genes are placed on KEGG's reference pathway by orthology. The organism may not use every step.
Class: Metabolism > Amino acid metabolism

## Lysine biosynthesis, succinyl-DAP pathway, aspartate => lysine (module M00016, complete in this genome)
1) L-Aspartate => 4-Phospho-L-aspartate. ATP + L-Aspartate <=> ADP + 4-Phospho-L-aspartate (R00480, EC 2.7.2.4). Catalysed by aspartate kinase: A7J50_4510.
2) 4-Phospho-L-aspartate => L-Aspartate 4-semialdehyde. L-Aspartate 4-semialdehyde + Orthophosphate + NADP+ <=> 4-Phospho-L-aspartate + NADPH + H+ (R02291, EC 1.2.1.11). Catalysed by aspartate-semialdehyde dehydrogenase: A7J50_3873.
3) L-Aspartate 4-semialdehyde => (2S,4S)-4-Hydroxy-2,3,4,5-tetrahydrodipicolinate. L-Aspartate 4-semialdehyde + Pyruvate <=> (2S,4S)-4-Hydroxy-2,3,4,5-tetrahydrodipicolinate + H2O (R10147, EC 4.3.3.7). Catalysed by 4-hydroxy-tetrahydrodipicolinate synthase: A7J50_1538, A7J50_1601, A7J50_3128.
4) (2S,4S)-4-Hydroxy-2,3,4,5-tetrahydrodipicolinate => 2,3,4,5-Tetrahydrodipicolinate. 2,3,4,5-Tetrahydrodipicolinate + NAD+ + H2O <=> (2S,4S)-4-Hydroxy-2,3,4,5-tetrahydrodipicolinate + NADH + H+ (R04198, EC 1.17.1.8). Catalysed by 4-hydroxy-tetrahydrodipicolinate reductase: A7J50_5013. Alternatively: 2,3,4,5-Tetrahydrodipicolinate + NADP+ + H2O <=> (2S,4S)-4-Hydroxy-2,3,4,5-tetrahydrodipicolinate + NADPH + H+ (R04199, EC 1.17.1.8). Catalysed by 4-hydroxy-tetrahydrodipicolinate reductase: A7J50_5013.
5) 2,3,4,5-Tetrahydrodipicolinate => N-Succinyl-2-L-amino-6-oxoheptanedioate. Succinyl-CoA + 2,3,4,5-Tetrahydrodipicolinate + H2O <=> CoA + N-Succinyl-2-L-amino-6-oxoheptanedioate (R04365, EC 2.3.1.117). Catalysed by 2,3,4,5-tetrahydropyridine-2,6-dicarboxylate N-succinyltransferase: A7J50_1309.
6) N-Succinyl-2-L-amino-6-oxoheptanedioate <=> N-Succinyl-LL-2,6-diaminoheptanedioate. N-Succinyl-LL-2,6-diaminoheptanedioate + 2-Oxoglutarate <=> N-Succinyl-2-L-amino-6-oxoheptanedioate + L-Glutamate (R04475, EC 2.6.1.17). Catalysed by acetylornithine/N-succinyldiaminopimelate aminotransferase: A7J50_1782, A7J50_5335; N-succinyldiaminopimelate aminotransferase: A7J50_1404.
7) N-Succinyl-LL-2,6-diaminoheptanedioate => LL-2,6-Diaminoheptanedioate. N-Succinyl-LL-2,6-diaminoheptanedioate + H2O <=> Succinate + LL-2,6-Diaminoheptanedioate (R02734, EC 3.5.1.18). Catalysed by succinyl-diaminopimelate desuccinylase: A7J50_1304.
8) LL-2,6-Diaminoheptanedioate <=> meso-2,6-Diaminoheptanedioate (R02735, EC 5.1.1.7). Catalysed by diaminopimelate epimerase: A7J50_2106, A7J50_2540, A7J50_5676.
9) meso-2,6-Diaminoheptanedioate => L-Lysine. meso-2,6-Diaminoheptanedioate <=> L-Lysine + CO2 (R00451, EC 4.1.1.20). Catalysed by diaminopimelate decarboxylase: A7J50_1898, A7J50_5675.

## Further reactions
- 2-Oxoadipate <=> L-2-Aminoadipate. L-2-Aminoadipate + 2-Oxoglutarate <=> 2-Oxoadipate + L-Glutamate (R01939, EC 2.6.1.39). Catalysed by 2-aminoadipate transaminase: A7J50_4031.
- meso-2,6-Diaminoheptanedioate => UDP-N-acetylmuramoyl-L-alanyl-gamma-D-glutamyl-meso-2,6-diaminopimelate. ATP + UDP-N-acetylmuramoyl-L-alanyl-D-glutamate + meso-2,6-Diaminoheptanedioate <=> ADP + Orthophosphate + UDP-N-acetylmuramoyl-L-alanyl-gamma-D-glutamyl-meso-2,6-diaminopimelate (R02788, EC 6.3.2.13). Catalysed by UDP-N-acetylmuramoyl-L-alanyl-D-glutamate--2,6-diaminopimelate ligase: A7J50_0942.
- UDP-N-acetylmuramoyl-L-alanyl-gamma-D-glutamyl-meso-2,6-diaminopimelate => UDP-N-acetylmuramoyl-L-alanyl-D-glutamyl-6-carboxy-L-lysyl-D-alanyl-D-alanine. ATP + UDP-N-acetylmuramoyl-L-alanyl-gamma-D-glutamyl-meso-2,6-diaminopimelate + D-Alanyl-D-alanine <=> ADP + Orthophosphate + UDP-N-acetylmuramoyl-L-alanyl-D-glutamyl-6-carboxy-L-lysyl-D-alanyl-D-alanine (R04617, EC 6.3.2.10). Catalysed by UDP-N-acetylmuramoyl-tripeptide--D-alanyl-D-alanine ligase: A7J50_0943.
- L-Homoserine <=> L-Aspartate 4-semialdehyde. L-Homoserine + NAD+ <=> L-Aspartate 4-semialdehyde + NADH + H+ (R01773, EC 1.1.1.3). Catalysed by homoserine dehydrogenase: A7J50_4774.
- L-Homoserine <=> L-Aspartate 4-semialdehyde. L-Homoserine + NADP+ <=> L-Aspartate 4-semialdehyde + NADPH + H+ (R01775, EC 1.1.1.3). Catalysed by homoserine dehydrogenase: A7J50_4774.

## Modules complete in this genome
- Lysine biosynthesis, succinyl-DAP pathway, aspartate => lysine (M00016)
